# Lysine degradation - Virgibacillus necropolis
KEGG pathway vne00310
Organism: Virgibacillus necropolis (Prokaryotes > Bacteria > Bacilli > Virgibacillus)
Projected from a reference pathway through KEGG orthologs, so not all of it need apply to this organism.
Class: Metabolism > Amino acid metabolism

Reactions:
* 5-Aminopentanoate <=> 5-Oxopentanoate. 5-Aminopentanoate + 2-Oxoglutarate <=> 5-Oxopentanoate + L-Glutamate (R02274, EC 2.6.1.48). Catalysed by 4-aminobutyrate aminotransferase / (S)-3-amino-2-methylpropionate transaminase / 5-aminovalerate transaminase: CFK40_14990.
* 5-Oxopentanoate <=> Glutarate. 5-Oxopentanoate + NAD+ + H2O <=> Glutarate + NADH + H+ (R02401, EC 1.2.1.20). Catalysed by succinate-semialdehyde dehydrogenase / glutarate-semialdehyde dehydrogenase: gabD (CFK40_10210), gabD (CFK40_14125), gabD (CFK40_14915), gabD (CFK40_14985), gabD (CFK40_18205), gabD (CFK40_18790).
* (S)-2-Hydroxyglutarate => 2-Oxoglutarate. (S)-2-Hydroxyglutarate + Quinone <=> 2-Oxoglutarate + Hydroquinone (R12217, EC 1.1.5.13). Catalysed by (S)-2-hydroxyglutarate dehydrogenase: CFK40_03505.
* Acetoacetyl-CoA => Acetyl-CoA. 2 Acetyl-CoA <=> CoA + Acetoacetyl-CoA (R00238, EC 2.3.1.9). Catalysed by acetyl-CoA C-acetyltransferase: CFK40_02970, CFK40_14345, CFK40_18320, CFK40_20175.
* [Dihydrolipoyllysine-residue succinyltransferase] S-glutaryldihydrolipoyllysine => Glutaryl-CoA. Glutaryl-CoA + Enzyme N6-(dihydrolipoyl)lysine <=> CoA + [Dihydrolipoyllysine-residue succinyltransferase] S-glutaryldihydrolipoyllysine (R02571, EC 2.3.1.61). Catalysed by 2-oxoglutarate dehydrogenase E2 component (dihydrolipoamide succinyltransferase): CFK40_17285.
* Enzyme N6-(dihydrolipoyl)lysine => Enzyme N6-(lipoyl)lysine. Enzyme N6-(dihydrolipoyl)lysine + NAD+ <=> Enzyme N6-(lipoyl)lysine + NADH + H+ (R07618, EC 1.8.1.4). Catalysed by dihydrolipoyl dehydrogenase: lpdA (CFK40_04835), lpdA (CFK40_10010), lpdA (CFK40_13210).
* (S)-5-Amino-3-oxohexanoic acid => Acetoacetate + L-3-Aminobutyryl-CoA. (S)-5-Amino-3-oxohexanoic acid + Acetyl-CoA <=> L-3-Aminobutyryl-CoA + Acetoacetate (R10564, EC 2.3.1.247). Catalysed by 3-keto-5-aminohexanoate cleavage enzyme: CFK40_04185.
* D-Lysine <=> 6-Amino-2-oxohexanoate. D-Lysine + 2-Oxo acid <=> 6-Amino-2-oxohexanoate + D-Amino acid (R02851, EC 2.6.1.21). Catalysed by D-alanine transaminase: dat (CFK40_17325).
* 4-Trimethylammoniobutanal => 4-Trimethylammoniobutanoate. 4-Trimethylammoniobutanal + NAD+ + H2O <=> 4-Trimethylammoniobutanoate + NADH + H+ (R03283, EC 1.2.1.3). Catalysed by aldehyde dehydrogenase (NAD+): CFK40_05825, CFK40_10160, CFK40_14560, CFK40_14960, CFK40_15225, CFK40_17260.
